MapMan bin: RNA biosynthesis > transcriptional regulation > B3  transcription factor superfamily > transcription factor (LAV-VAL)
Species: Hordeum vulgare
Database: MapMan bin assignment (PLAZA 5.0)
Identifier: 15.5.5.4
Parent bin: RNA biosynthesis > transcriptional regulation > B3  transcription factor superfamily

Genes assigned to this bin (2):
- Horvu_MOREX_2H01G116900
- Horvu_MOREX_2H01G270700
